EMBL GEMs Thermoanaerobacterium thermosaccharolyticum DSM 571: Folate biosynthesis
Organism: Thermoanaerobacterium thermosaccharolyticum DSM 571
3 reactions and 2 genes.
The model file names no subsystems; reactions are grouped by the subsystem or pathway that their identifiers have in BiGG, VMH, KEGG or MetaCyc, so a group may be only a fragment of its pathway.

1. Dihydroneopterin aldolase (DHNPA_1)
   Dihydroneopterin → Glycolaldehyde + 2 Amino 4 hydroxy 6 hydroxymethyl 7 8 dihydropteridine  (cytosol)
   Genes: folK

2. Dihydropteroate synthase (DHPS)
   4-Aminobenzoate + 2 Amino 4 hydroxy 6 hydroxymethyl 7 8 dihydropteridine → Dihydropteroate + H2O  (cytosol)
   Genes: folP

3. PABB, EC 2.6.1.85
   Chorismate + Ammonium → 4-amino-4-deoxychorismate + H2O  (cytosol)